Organism: Falcunculus frontatus. Proteins placed by automatic annotation (unreviewed entries).

Member: 3-hydroxyacyl-[acyl-carrier-protein] dehydratase (EC 4.2.1.59); 3-oxoacyl-[acyl-carrier-protein] reductase (EC 1.1.1.100); beta-ketoacyl-[acyl-carrier-protein] synthase I (EC 2.3.1.41); [acyl-carrier-protein] S-malonyltransferase (EC 2.3.1.39); enoyl-[acyl-carrier-protein] reductase (NADPH, Re-specific) (EC 1.3.1.39); enoyl-[acyl-carrier-protein] reductase (EC 1.3.1.104); oleoyl-[acyl-carrier-protein] hydrolase (EC 3.1.2.14); [acyl-carrier-protein] S-acetyltransferase (EC 2.3.1.38). Genes: Fasn (FALFRO_R15242, A0A7K6LMH9)
  a (3R)-hydroxyacyl-[ACP] = a (2E)-enoyl-[ACP] + H2O [RHEA:13097]
  (3R)-hydroxydecanoyl-[ACP] = (2E)-decenoyl-[ACP] + H2O [RHEA:41860]
  a (3R)-hydroxyacyl-[ACP] + NADP(+) = a 3-oxoacyl-[ACP] + NADPH + H(+) [RHEA:17397]
  a fatty acyl-[ACP] + malonyl-[ACP] + H(+) = a 3-oxoacyl-[ACP] + holo-[ACP] + CO2 [RHEA:22836]
  holo-[ACP] + malonyl-CoA = malonyl-[ACP] + CoA [RHEA:41792]
  decanoyl-[ACP] + malonyl-[ACP] + H(+) = 3-oxododecanoyl-[ACP] + holo-[ACP] + CO2 [RHEA:41868]
  dodecanoyl-[ACP] + malonyl-[ACP] + H(+) = 3-oxotetradecanoyl-[ACP] + holo-[ACP] + CO2 [RHEA:41884]
  tetradecanoyl-[ACP] + malonyl-[ACP] + H(+) = 3-oxohexadecanoyl-[ACP] + holo-[ACP] + CO2 [RHEA:41900]
  octanoyl-[ACP] + malonyl-[ACP] + H(+) = 3-oxodecanoyl-[ACP] + holo-[ACP] + CO2 [RHEA:41852]
  hexanoyl-[ACP] + malonyl-[ACP] + H(+) = 3-oxooctanoyl-[ACP] + holo-[ACP] + CO2 [RHEA:41836]
  butanoyl-[ACP] + malonyl-[ACP] + H(+) = 3-oxohexanoyl-[ACP] + holo-[ACP] + CO2 [RHEA:41820]
  a 2,3-saturated acyl-[ACP] + NADP(+) = a (2E)-enoyl-[ACP] + NADPH + H(+) [RHEA:22564]
  (3R)-hydroxyhexadecanoyl-[ACP] = (2E)-hexadecenoyl-[ACP] + H2O [RHEA:41908]
  3-oxohexanoyl-[ACP] + NADPH + H(+) = (3R)-hydroxyhexanoyl-[ACP] + NADP(+) [RHEA:41824]
  hexadecanoyl-[ACP] + malonyl-[ACP] + H(+) = 3-oxooctadecanoyl-[ACP] + holo-[ACP] + CO2 [RHEA:41916]
  3-oxohexadecanoyl-[ACP] + NADPH + H(+) = (3R)-hydroxyhexadecanoyl-[ACP] + NADP(+) [RHEA:41904]
  (3R)-hydroxybutanoyl-[ACP] = (2E)-butenoyl-[ACP] + H2O [RHEA:41808]
  (3R)-hydroxyhexanoyl-[ACP] = (2E)-hexenoyl-[ACP] + H2O [RHEA:41828]
  3-oxodecanoyl-[ACP] + NADPH + H(+) = (3R)-hydroxydecanoyl-[ACP] + NADP(+) [RHEA:41856]
  (3R)-hydroxytetradecanoyl-[ACP] = (2E)-tetradecenoyl-[ACP] + H2O [RHEA:41892]
  3-oxooctanoyl-[ACP] + NADPH + H(+) = (3R)-hydroxyoctanoyl-[ACP] + NADP(+) [RHEA:41840]
  (3R)-hydroxydodecanoyl-[ACP] = (2E)-dodecenoyl-[ACP] + H2O [RHEA:41876]
  (3R)-hydroxyoctanoyl-[ACP] = (2E)-octenoyl-[ACP] + H2O [RHEA:41844]
  (2E)-butenoyl-[ACP] + NADPH + H(+) = butanoyl-[ACP] + NADP(+) [RHEA:41812]
  3-oxobutanoyl-[ACP] + NADPH + H(+) = (3R)-hydroxybutanoyl-[ACP] + NADP(+) [RHEA:41804]
  tetradecanoyl-[ACP] + H2O = tetradecanoate + holo-[ACP] + H(+) [RHEA:30123]
  (2E)-hexenoyl-[ACP] + NADPH + H(+) = hexanoyl-[ACP] + NADP(+) [RHEA:41832]
  (2E)-hexadecenoyl-[ACP] + NADPH + H(+) = hexadecanoyl-[ACP] + NADP(+) [RHEA:41912]
  holo-[ACP] + acetyl-CoA = acetyl-[ACP] + CoA [RHEA:41788]
  hexadecanoyl-[ACP] + H2O = hexadecanoate + holo-[ACP] + H(+) [RHEA:41932]
  (2E)-octadecenoyl-[ACP] + NADPH + H(+) = octadecanoyl-[ACP] + NADP(+) [RHEA:41928]
  (2E)-octenoyl-[ACP] + NADPH + H(+) = octanoyl-[ACP] + NADP(+) [RHEA:41848]
  (3R)-hydroxyoctadecanoyl-[ACP] = (2E)-octadecenoyl-[ACP] + H2O [RHEA:41924]
  acetyl-[ACP] + malonyl-[ACP] + H(+) = 3-oxobutanoyl-[ACP] + holo-[ACP] + CO2 [RHEA:41800]
  3-oxotetradecanoyl-[ACP] + NADPH + H(+) = (3R)-hydroxytetradecanoyl-[ACP] + NADP(+) [RHEA:41888]
  (2E)-tetradecenoyl-[ACP] + NADPH + H(+) = tetradecanoyl-[ACP] + NADP(+) [RHEA:41896]
  (2E)-decenoyl-[ACP] + NADPH + H(+) = decanoyl-[ACP] + NADP(+) [RHEA:41864]
  (2E)-dodecenoyl-[ACP] + NADPH + H(+) = dodecanoyl-[ACP] + NADP(+) [RHEA:41880]
  3-oxooctadecanoyl-[ACP] + NADPH + H(+) = (3R)-hydroxyoctadecanoyl-[ACP] + NADP(+) [RHEA:41920]
  3-oxododecanoyl-[ACP] + NADPH + H(+) = (3R)-hydroxydodecanoyl-[ACP] + NADP(+) [RHEA:41872]
Member: [acyl-carrier-protein] S-malonyltransferase (EC 2.3.1.39). Genes: Patk (FALFRO_R05592, A0A7K6L5V9), Mcat (FALFRO_R00961, A0A7K6LD40)
  holo-[ACP] + malonyl-CoA = malonyl-[ACP] + CoA [RHEA:41792]
Member: very-long-chain (3R)-3-hydroxyacyl-CoA dehydratase (EC 4.2.1.134). Genes: Hacd3 (FALFRO_R13770, A0A7K6KSP8), Hacd2 (FALFRO_R06350, A0A7K6LC42), Hacd1 (FALFRO_R10155, A0A7K6LRP1), Hacd4 (FALFRO_R00906, A0A7K6LT37)
  a very-long-chain (3R)-3-hydroxyacyl-CoA = a very-long-chain (2E)-enoyl-CoA + H2O [RHEA:45812]
  (3R)-hydroxyhexadecanoyl-CoA = (2E)-hexadecenoyl-CoA + H2O [RHEA:39159]

Pathway: fatty acid biosynthesis (lipid metabolism) in Falcunculus frontatus.
